Lipopolysaccharide biosynthesis in Pseudomonas borbori

Class: Bacterial outer membrane biogenesis. Proteins placed by automatic annotation (unreviewed entries).

Member: 3-deoxy-8-phosphooctulonate synthase (EC 2.5.1.55). Genes: kdsA (SAMN05216190_11070, A0A1I5Q9M7)
  D-arabinose 5-phosphate + phosphoenolpyruvate + H2O = 3-deoxy-alpha-D-manno-2-octulosonate-8-phosphate + phosphate [RHEA:14053]
Member: Kdo2-lipid IVA acyltransferase (EC 2.3.1.241). Genes: lpxL (SAMN05216190_10814, A0A1I5P5M6)
  an alpha-Kdo-(2->4)-alpha-Kdo-(2->6)-lipid IVA + a fatty acyl-[ACP] = an alpha-Kdo-(2->4)-alpha-Kdo-(2->6)-(acyl)-lipid IVA + holo-[ACP] [RHEA:69396]
